Urea cycle in Roseovarius pacificus

Class: Nitrogen metabolism. Proteins placed by automatic annotation (unreviewed entries).

Sub-pathway: L-ornithine and urea from L-arginine
Step 1 of 1: arginase (EC 3.5.3.1). Genes: SAMN05444398_101424 (A0A1M6XH33)
  L-arginine + H2O = urea + L-ornithine [RHEA:20569]
